EMBL GEMs Nocardia uniformis NBRC 13702: Pyruvate metabolism
Organism: Nocardia uniformis NBRC 13702
13 reactions and 16 genes.
The model file names no subsystems; reactions are grouped by the subsystem or pathway that their identifiers have in BiGG, VMH, KEGG or MetaCyc, so a group may be only a fragment of its pathway.

1. Acetate kinase (ACKr), EC 2.7.2.15
   Acetate + ATP <=> Acetyl phosphate + ADP  (cytosol)
   Genes: WP_067529275.1

2. Phosphotransacetylase (PTAr), EC 2.3.1.8
   Acetyl-CoA + Phosphate <=> Acetyl phosphate + Coenzyme A  (cytosol)
   Genes: WP_067529277.1

3. Acetyl-CoA synthetase (ACS), EC 6.2.1.1
   Acetate + ATP + Coenzyme A => Acetyl-CoA + AMP + Diphosphate  (cytosol)
   Genes: WP_067517163.1 or WP_067526839.1 or WP_067527060.1

4. Acetaldehyde dehydrogenase (acetylating) (ACALD), EC 1.2.1.10
   Acetaldehyde + Coenzyme A + Nicotinamide adenine dinucleotide <=> Acetyl-CoA + H+ + Nicotinamide adenine dinucleotide - reduced  (cytosol)
   Genes: WP_067517390.1

5. Aldose reductase (acetol) (ALR3)
   Acetol + H+ + Nicotinamide adenine dinucleotide phosphate - reduced => (S)-Propane-1,2-diol + Nicotinamide adenine dinucleotide phosphate  (cytosol)

6. (S)-Malate:(acceptor) oxidoreductase (DMALRED), EC 1.1.5.4
   Flavin adenine dinucleotide oxidized + L-Malate => Flavin adenine dinucleotide reduced + Oxaloacetate  (cytosol)
   Genes: WP_067524192.1

7. D-Lactaldehyde NAD+ oxidoreductase (glutathione-formylating) (LALDO)
   Reduced glutathione + D-Lactaldehyde + Nicotinamide adenine dinucleotide <=> H+ + (R)-S-Lactoylglutathione + Nicotinamide adenine dinucleotide - reduced  (cytosol)
   Genes: WP_067516559.1

8. L LACD (L_LACD)
   L-Lactate + 2 Ferricytochrome c => Pyruvate + 2 Ferrocytochrome c C42H53FeN8O6S2  (cytosol)
   Genes: WP_067516851.1

9. Pyruvate flavodoxin oxidoreductase (PFOR), EC 1.2.7.-, 1.2.7.1
   Coenzyme A + H+ + Pyruvate + Flavodoxin (oxidized) - obsolete => Acetyl-CoA + CO2 + Flavodoxin (reduced) - obsolete  (cytosol)
   Genes: WP_067519694.1 and WP_067527425.1

10. Pyruvate Oxidase (2) (POX2)
   H+ + H2O + 1.5 O2 + Phosphate + Pyruvate => Acetyl phosphate + CO2 + 2 Hydrogen peroxide  (cytosol)
   Genes: WP_084521499.1

11. Pyruvate decarboxylase (PYRDC), EC 4.1.1.1
   H+ + Pyruvate => Acetaldehyde + CO2  (cytosol)
   Genes: WP_067528036.1

12. Alcohol dehydrogenase  reverse rxn  acetaldehyde   ethanol (ALCD2ir), EC 1.1.1.71
   Acetaldehyde + H+ + Nicotinamide adenine dinucleotide - reduced => Ethanol + Nicotinamide adenine dinucleotide  (cytosol)
   Genes: WP_067524762.1 or WP_067525398.1

13. Alcohol dehydrogenase (ethanol) (ALCD2x), EC 1.1.1.71
   Ethanol + Nicotinamide adenine dinucleotide <=> Acetaldehyde + H+ + Nicotinamide adenine dinucleotide - reduced  (cytosol)
   Genes: WP_067518366.1 or WP_067524762.1 or WP_067525398.1